One subsystem of AGORA2 Shigella sonnei FDAARGOS 71, a genome-scale metabolic model of Shigella sonnei FDAARGOS 71, version 2.01: 7 reactions and 10 genes.

reaction | equation | compartment | EC | gene rule | PMID
Sulfate adenyltransferase | ATP + GTP + Water + sulfate → 5-adenylyl sulfate(2-) + GDP + hydrogenphosphate + Diphosphate | cytosol | 2.7.7.4 | Shigella_sonnei_FDAARGOS_71__.RAST.CDS.746 and Shigella_sonnei_FDAARGOS_71__.RAST.CDS.745 | -
sulfite reductase (NADPH2) | 3 Water + Hydrogen sulfide + 3 Nicotinamide adenine dinucleotide phosphate ⇌ 5 proton + 3 Nicotinamide adenine dinucleotide phosphate - reduced + Sulfite | cytosol | 1.8.2.2 | Shigella_sonnei_FDAARGOS_71__.RAST.CDS.765 and Shigella_sonnei_FDAARGOS_71__.RAST.CDS.766 | -
Thiosulfate Sulfurtransferase | hydrogen cyanide + thiosulfate(2-) ⇌ proton + Sulfite + thiocyanate | cytosol | 2.8.1.1 | Shigella_sonnei_FDAARGOS_71__.RAST.CDS.1575 | -
Taurine dioxygenase | 2-Oxoglutarate + O2 + Taurine → Aminoacetaldehyde + Carbon dioxide + proton + Sulfite + Succinate | cytosol | 1.14.11.17 | Shigella_sonnei_FDAARGOS_71__.RAST.CDS.2915 | -
FMN-dependent monooxygenase taurine | Reduced FMN + O2 + Taurine → Aminoacetaldehyde + FMN + Water + proton + Sulfite | cytosol | - | Shigella_sonnei_FDAARGOS_71__.RAST.CDS.3545 or Shigella_sonnei_FDAARGOS_71__.RAST.CDS.3544 | -
AMP,sulfite:thioredoxin-disulfide oxidoreductase(adenosine-5-phosphosulfate-forming) | Water + Phosphoadenosine phosphosulfate + Reduced thioredoxin → AMP + 2 proton + hydrogenphosphate + Sulfite + Oxidized thioredoxin | cytosol | 1.8.4.10 | unknown gene and Shigella_sonnei_FDAARGOS_71__.RAST.CDS.764 | -
Thioredoxin reductase (EC 1.8.1.9) | proton + Nicotinamide adenine dinucleotide phosphate - reduced + Oxidized thioredoxin ⇌ Nicotinamide adenine dinucleotide phosphate + Reduced thioredoxin | cytosol | 1.8.1.9 | Shigella_sonnei_FDAARGOS_71__.RAST.CDS.3491 | -

Genes: Shigella_sonnei_FDAARGOS_71__.RAST.CDS.764, Shigella_sonnei_FDAARGOS_71__.RAST.CDS.746, Shigella_sonnei_FDAARGOS_71__.RAST.CDS.745, Shigella_sonnei_FDAARGOS_71__.RAST.CDS.765, Shigella_sonnei_FDAARGOS_71__.RAST.CDS.766, Shigella_sonnei_FDAARGOS_71__.RAST.CDS.2915, Shigella_sonnei_FDAARGOS_71__.RAST.CDS.3545, Shigella_sonnei_FDAARGOS_71__.RAST.CDS.3544, Shigella_sonnei_FDAARGOS_71__.RAST.CDS.1575, Shigella_sonnei_FDAARGOS_71__.RAST.CDS.3491

Subsystem: Sulfur metabolism